MapMan bin: Vesicle trafficking > post-Golgi trafficking > coat protein recruiting > ARF-GTPase guanyl-nucleotide exchange > ARF-GEF factor (BIG)
Species: Olea europaea
Database: MapMan bin assignment (PLAZA 5.0)
Identifier: 22.3.2.2.2
Parent bin: Vesicle trafficking > post-Golgi trafficking > coat protein recruiting > ARF-GTPase guanyl-nucleotide exchange

Genes assigned to this bin (4):
- Oeu037910.1
- Oeu005778.2
- Oeu007685.1
- Oeu025016.1
